Organism: Frateuria terrea. Proteins placed by automatic annotation (unreviewed entries).

Sub-pathway: acetyl-CoA from acetate
Step 1 of 2: acetate kinase (EC 2.7.2.1). Genes: ackA (SAMN04487997_2140, A0A1H6URV5)
  acetate + ATP = acetyl phosphate + ADP [RHEA:11352]

Pathway: acetyl-CoA biosynthesis (metabolic intermediate biosynthesis) in Frateuria terrea.
